Phospholipid metabolism in Thermococcus piezophilus

Class: Lipid metabolism. Proteins placed by automatic annotation (unreviewed entries).

Member: archaetidylinositol phosphate synthase (EC 2.7.8.39). Genes: A7C91_01280 (A0A172WEW7)
  CDP-2,3-bis-O-(phytanyl)-sn-glycerol + 1D-myo-inositol 3-phosphate = saturated 1-archaetidyl-1D-myo-inositol 3-phosphate + CMP + H(+) [RHEA:36823]
